Organism: Peptoniphilus faecalis. Proteins placed by automatic annotation (unreviewed entries).

Sub-pathway: N-formimidoyl-L-glutamate from L-histidine
Step 1 of 3: histidine ammonia-lyase (EC 4.3.1.3). Genes: hutH (HKO22_07955, A0A848R8N3)
  L-histidine = trans-urocanate + NH4(+) [RHEA:21232]
Step 2 of 3: urocanate hydratase (EC 4.2.1.49). Genes: HKO22_07995 (A0A848RI57), HKO22_08190 (A0A848RJQ3)
  4-imidazolone-5-propanoate = trans-urocanate + H2O [RHEA:13101]
Step 3 of 3: imidazolonepropionase (EC 3.5.2.7). Genes: hutI (HKO22_08185, A0A848RN55)
  4-imidazolone-5-propanoate + H2O = N-formimidoyl-L-glutamate [RHEA:23660]

Sub-pathway: L-glutamate from N-formimidoyl-L-glutamate (hydrolase route)
Step 1 of 1: formimidoylglutamase (EC 3.5.3.8). Genes: hutG (HKO22_02050, A0A848REU2)
  N-formimidoyl-L-glutamate + H2O = formamide + L-glutamate [RHEA:22492]

Not placed at a step:
Other members. Genes: ftcD (HKO22_09545, A0A848RIZ7), ftcD (HKO22_07950, A0A848RKG3), hutH (HKO22_09540, A0ACD6AZH3)

Pathway: L-histidine degradation into L-glutamate (amino-acid degradation) in Peptoniphilus faecalis.
